Fatty acid elongation - Ostrea edulis (European flat oyster)
KEGG pathway oed00062
Organism: Ostrea edulis (European flat oyster) (Eukaryotes > Animals > other Protostomes > Mollusks)
Genes are placed on KEGG's reference pathway by orthology. The organism may not use every step.
Class: Metabolism > Lipid metabolism

Fatty acid elongation in mitochondria (module M00085, complete in this genome)
1. Acyl-CoA + Acetyl-CoA => 3-Oxoacyl-CoA. Acyl-CoA + Acetyl-CoA <=> CoA + 3-Oxoacyl-CoA (R00391, EC 2.3.1.16). Catalysed by acetyl-CoA acyltransferase 2: 125648424; acetyl-CoA acyltransferase: 125668231.
2. 3-Oxoacyl-CoA <=> (3S)-3-Hydroxyacyl-CoA. (3S)-3-Hydroxyacyl-CoA + NAD+ <=> 3-Oxoacyl-CoA + NADH + H+ (R01778, EC 1.1.1.211, 1.1.1.35). Catalysed by 3-hydroxyacyl-CoA dehydrogenase: 125670316; enoyl-CoA hydratase / long-chain 3-hydroxyacyl-CoA dehydrogenase: 130054403.
3. (3S)-3-Hydroxyacyl-CoA <=> trans-2,3-Dehydroacyl-CoA. (3S)-3-Hydroxyacyl-CoA <=> trans-2,3-Dehydroacyl-CoA + H2O (R02685, EC 4.2.1.17). Catalysed by enoyl-CoA hydratase: 125668655; enoyl-CoA hydratase / long-chain 3-hydroxyacyl-CoA dehydrogenase: 130054403.
4. trans-2,3-Dehydroacyl-CoA => Acyl-CoA. Acyl-CoA + NADP+ <=> trans-2,3-Dehydroacyl-CoA + NADPH + H+ (R07162, EC 1.3.1.38). Catalysed by mitochondrial enoyl-[acyl-carrier protein] reductase / trans-2-enoyl-CoA reductase: 125674915.
5. From the substrate of step 1: Butanoyl-CoA + Acetyl-CoA => 3-Oxohexanoyl-CoA. Acetyl-CoA + Butanoyl-CoA <=> CoA + 3-Oxohexanoyl-CoA (R01177, EC 2.3.1.16). Catalysed by acetyl-CoA acyltransferase 2: 125648424; acetyl-CoA acyltransferase: 125668231.
6. 3-Oxohexanoyl-CoA <=> (S)-Hydroxyhexanoyl-CoA. (S)-Hydroxyhexanoyl-CoA + NAD+ <=> 3-Oxohexanoyl-CoA + NADH + H+ (R04748, EC 1.1.1.211, 1.1.1.35). Catalysed by 3-hydroxyacyl-CoA dehydrogenase: 125670316; enoyl-CoA hydratase / long-chain 3-hydroxyacyl-CoA dehydrogenase: 130054403.
7. (S)-Hydroxyhexanoyl-CoA <=> trans-Hex-2-enoyl-CoA. (S)-Hydroxyhexanoyl-CoA <=> trans-Hex-2-enoyl-CoA + H2O (R04749, EC 4.2.1.17). Catalysed by enoyl-CoA hydratase: 125668655; enoyl-CoA hydratase / long-chain 3-hydroxyacyl-CoA dehydrogenase: 130054403.
8. trans-Hex-2-enoyl-CoA => Hexanoyl-CoA. trans-Hex-2-enoyl-CoA + NADPH + H+ <=> Hexanoyl-CoA + NADP+ (R06985, EC 1.3.1.38). Catalysed by mitochondrial enoyl-[acyl-carrier protein] reductase / trans-2-enoyl-CoA reductase: 125674915.
9. Hexanoyl-CoA + Acetyl-CoA => 3-Oxooctanoyl-CoA. Hexanoyl-CoA + Acetyl-CoA <=> CoA + 3-Oxooctanoyl-CoA (R04747, EC 2.3.1.16). Catalysed by acetyl-CoA acyltransferase 2: 125648424; acetyl-CoA acyltransferase: 125668231.
10. 3-Oxooctanoyl-CoA <=> (S)-3-Hydroxyoctanoyl-CoA. (S)-3-Hydroxyoctanoyl-CoA + NAD+ <=> 3-Oxooctanoyl-CoA + NADH + H+ (R04745, EC 1.1.1.211, 1.1.1.35). Catalysed by 3-hydroxyacyl-CoA dehydrogenase: 125670316; enoyl-CoA hydratase / long-chain 3-hydroxyacyl-CoA dehydrogenase: 130054403.
11. (S)-3-Hydroxyoctanoyl-CoA <=> trans-Oct-2-enoyl-CoA. (S)-3-Hydroxyoctanoyl-CoA <=> trans-Oct-2-enoyl-CoA + H2O (R04746, EC 4.2.1.17). Catalysed by enoyl-CoA hydratase: 125668655; enoyl-CoA hydratase / long-chain 3-hydroxyacyl-CoA dehydrogenase: 130054403.
12. trans-Oct-2-enoyl-CoA => Octanoyl-CoA. Octanoyl-CoA + NADP+ <=> trans-Oct-2-enoyl-CoA + NADPH + H+ (R03776, EC 1.3.1.38). Catalysed by mitochondrial enoyl-[acyl-carrier protein] reductase / trans-2-enoyl-CoA reductase: 125674915.
13. Octanoyl-CoA + Acetyl-CoA => 3-Oxodecanoyl-CoA. Octanoyl-CoA + Acetyl-CoA <=> CoA + 3-Oxodecanoyl-CoA (R03778, EC 2.3.1.16). Catalysed by acetyl-CoA acyltransferase 2: 125648424; acetyl-CoA acyltransferase: 125668231.
14. 3-Oxodecanoyl-CoA <=> (S)-Hydroxydecanoyl-CoA. (S)-Hydroxydecanoyl-CoA + NAD+ <=> 3-Oxodecanoyl-CoA + NADH + H+ (R04743, EC 1.1.1.211, 1.1.1.35). Catalysed by 3-hydroxyacyl-CoA dehydrogenase: 125670316; enoyl-CoA hydratase / long-chain 3-hydroxyacyl-CoA dehydrogenase: 130054403.
15. (S)-Hydroxydecanoyl-CoA <=> trans-Dec-2-enoyl-CoA. (S)-Hydroxydecanoyl-CoA <=> trans-Dec-2-enoyl-CoA + H2O (R04744, EC 4.2.1.17). Catalysed by enoyl-CoA hydratase: 125668655; enoyl-CoA hydratase / long-chain 3-hydroxyacyl-CoA dehydrogenase: 130054403.
16. trans-Dec-2-enoyl-CoA => Decanoyl-CoA. Decanoyl-CoA + NADP+ <=> trans-Dec-2-enoyl-CoA + NADPH + H+ (R04753, EC 1.3.1.38). Catalysed by mitochondrial enoyl-[acyl-carrier protein] reductase / trans-2-enoyl-CoA reductase: 125674915.
17. Decanoyl-CoA + Acetyl-CoA => 3-Oxododecanoyl-CoA. Decanoyl-CoA + Acetyl-CoA <=> CoA + 3-Oxododecanoyl-CoA (R04742, EC 2.3.1.16). Catalysed by acetyl-CoA acyltransferase 2: 125648424; acetyl-CoA acyltransferase: 125668231.
18. 3-Oxododecanoyl-CoA <=> (S)-3-Hydroxydodecanoyl-CoA. (S)-3-Hydroxydodecanoyl-CoA + NAD+ <=> 3-Oxododecanoyl-CoA + NADH + H+ (R04741, EC 1.1.1.211, 1.1.1.35). Catalysed by 3-hydroxyacyl-CoA dehydrogenase: 125670316; enoyl-CoA hydratase / long-chain 3-hydroxyacyl-CoA dehydrogenase: 130054403.
19. (S)-3-Hydroxydodecanoyl-CoA <=> 2-trans-Dodecenoyl-CoA. (S)-3-Hydroxydodecanoyl-CoA <=> 2-trans-Dodecenoyl-CoA + H2O (R04170, EC 4.2.1.17). Catalysed by enoyl-CoA hydratase: 125668655; enoyl-CoA hydratase / long-chain 3-hydroxyacyl-CoA dehydrogenase: 130054403.
20. 2-trans-Dodecenoyl-CoA => Lauroyl-CoA. Lauroyl-CoA + NADP+ <=> 2-trans-Dodecenoyl-CoA + NADPH + H+ (R03856, EC 1.3.1.38). Catalysed by mitochondrial enoyl-[acyl-carrier protein] reductase / trans-2-enoyl-CoA reductase: 125674915.
21. Lauroyl-CoA + Acetyl-CoA => 3-Oxotetradecanoyl-CoA. Lauroyl-CoA + Acetyl-CoA <=> CoA + 3-Oxotetradecanoyl-CoA (R03858, EC 2.3.1.16). Catalysed by acetyl-CoA acyltransferase 2: 125648424; acetyl-CoA acyltransferase: 125668231.
22. 3-Oxotetradecanoyl-CoA <=> (S)-3-Hydroxytetradecanoyl-CoA. (S)-3-Hydroxytetradecanoyl-CoA + NAD+ <=> 3-Oxotetradecanoyl-CoA + NADH (R04739, EC 1.1.1.211, 1.1.1.35). Catalysed by 3-hydroxyacyl-CoA dehydrogenase: 125670316; enoyl-CoA hydratase / long-chain 3-hydroxyacyl-CoA dehydrogenase: 130054403.
23. (S)-3-Hydroxytetradecanoyl-CoA <=> trans-Tetradec-2-enoyl-CoA. (S)-3-Hydroxytetradecanoyl-CoA <=> trans-Tetradec-2-enoyl-CoA + H2O (R04740, EC 4.2.1.17). Catalysed by enoyl-CoA hydratase: 125668655; enoyl-CoA hydratase / long-chain 3-hydroxyacyl-CoA dehydrogenase: 130054403.
24. trans-Tetradec-2-enoyl-CoA => Tetradecanoyl-CoA. Tetradecanoyl-CoA + NADP+ <=> trans-Tetradec-2-enoyl-CoA + NADPH + H+ (R03989, EC 1.3.1.38). Catalysed by mitochondrial enoyl-[acyl-carrier protein] reductase / trans-2-enoyl-CoA reductase: 125674915.
25. Tetradecanoyl-CoA + Acetyl-CoA => 3-Oxopalmitoyl-CoA. Tetradecanoyl-CoA + Acetyl-CoA <=> CoA + 3-Oxopalmitoyl-CoA (R03991, EC 2.3.1.16). Catalysed by acetyl-CoA acyltransferase 2: 125648424; acetyl-CoA acyltransferase: 125668231.
26. 3-Oxopalmitoyl-CoA <=> (S)-3-Hydroxyhexadecanoyl-CoA. (S)-3-Hydroxyhexadecanoyl-CoA + NAD+ <=> 3-Oxopalmitoyl-CoA + NADH + H+ (R04737, EC 1.1.1.211, 1.1.1.35). Catalysed by 3-hydroxyacyl-CoA dehydrogenase: 125670316; enoyl-CoA hydratase / long-chain 3-hydroxyacyl-CoA dehydrogenase: 130054403.
27. (S)-3-Hydroxyhexadecanoyl-CoA <=> trans-Hexadec-2-enoyl-CoA. (S)-3-Hydroxyhexadecanoyl-CoA <=> trans-Hexadec-2-enoyl-CoA + H2O (R04738, EC 4.2.1.17). Catalysed by enoyl-CoA hydratase: 125668655; enoyl-CoA hydratase / long-chain 3-hydroxyacyl-CoA dehydrogenase: 130054403.
28. trans-Hexadec-2-enoyl-CoA => Palmitoyl-CoA. Palmitoyl-CoA + NADP+ <=> trans-Hexadec-2-enoyl-CoA + NADPH + H+ (R01278, EC 1.3.1.38). Catalysed by mitochondrial enoyl-[acyl-carrier protein] reductase / trans-2-enoyl-CoA reductase: 125674915.

Further reactions
  Palmitoyl-CoA => Hexadecanoic acid. Palmitoyl-CoA + H2O <=> CoA + Hexadecanoic acid (R01274, EC 3.1.2.2, 3.1.2.22). Catalysed by acyl-coenzyme A thioesterase 1/2/4: 125652745, 130055077; palmitoyl-protein thioesterase: 125670217, 125681202, 125681804, 125681806, 125682019.
  Malonyl-CoA + Very-long-chain acyl-CoA => Very-long-chain 3-oxoacyl-CoA. Very-long-chain acyl-CoA + Malonyl-CoA <=> Very-long-chain 3-oxoacyl-CoA + CO2 + CoA (R10825, EC 2.3.1.199). Catalysed by elongation of very long chain fatty acids protein 6: 125669687; elongation of very long chain fatty acids protein 2: 125668735; elongation of very long chain fatty acids protein 4: 125646218, 125646220, 125651704, 125671029; elongation of very long chain fatty acids protein 7: 125670845.
  Very-long-chain 3-oxoacyl-CoA => Very-long-chain (3R)-3-hydroxyacyl-CoA. Very-long-chain (3R)-3-hydroxyacyl-CoA + NADP+ <=> Very-long-chain 3-oxoacyl-CoA + NADPH + H+ (R10826, EC 1.1.1.330). Catalysed by 17beta-estradiol 17-dehydrogenase / very-long-chain 3-oxoacyl-CoA reductase: 125645732.
  Very-long-chain (3R)-3-hydroxyacyl-CoA => Very-long-chain trans-2,3-dehydroacyl-CoA. Very-long-chain (3R)-3-hydroxyacyl-CoA <=> Very-long-chain trans-2,3-dehydroacyl-CoA + H2O (R10827, EC 4.2.1.134). Catalysed by very-long-chain (3R)-3-hydroxyacyl-CoA dehydratase: 125648353, 125649951.
  Very-long-chain trans-2,3-dehydroacyl-CoA => Long-chain acyl-CoA. Very-long-chain acyl-CoA + NADP+ <=> Very-long-chain trans-2,3-dehydroacyl-CoA + NADPH + H+ (R10828, EC 1.3.1.93). Catalysed by very-long-chain enoyl-CoA reductase: 125669560.
  Long-chain acyl-CoA => Long-chain fatty acid. Long-chain acyl-CoA + H2O <=> Long-chain fatty acid + CoA (R09450, EC 3.1.2.2). Catalysed by acyl-coenzyme A thioesterase 1/2/4: 125652745, 130055077.

Modules complete in this genome
  Fatty acid elongation in endoplasmic reticulum (M00415)
  Fatty acid elongation in mitochondria (M00085)
